# Mesomycoplasma hyopneumoniae Ue1221

Carbohydrate-active enzymes of this genome, by CAZy family (locus or protein name [GenBank protein]).
Taxonomy ID: 2099
Lineage: cellular organisms; Bacteria; Bacillati; Mycoplasmatota; Mycoplasmoidales; Metamycoplasmataceae; Mesomycoplasma
Glycoside Hydrolases (GH) in 1 proteins; Carbohydrate Esterases (CE) in 1 proteins; Carbohydrate-Binding Modules (CBM) in 1 proteins

CE9 (1): V2P59_03115 (fragment) [XWT49341.1]
CBM48+GH13 (1): V2P59_03200 [XWT49358.1]